KEGG_UDPGLUCOSE--HEXOSE-1-PHOSPHATE_URIDYLYLTRANSFERASE
Populus trichocarpa, PlantGSEA

UDPglucose--hexose-1-phosphate uridylyltransferase

Genes (1):
- Potri.006G233200
